One carbon pool by folate - Empidonax traillii (willow flycatcher)
KEGG pathway etl00670
Organism: Empidonax traillii (willow flycatcher) (Eukaryotes > Animals > Birds > Passeriformes)
Genes are placed on KEGG's reference pathway by orthology. The organism may not use every step.
Class: Metabolism > Metabolism of cofactors and vitamins

C1-unit interconversion, eukaryotes (module M00141, complete in this genome)
(1) Tetrahydrofolate <=> 5,10-Methylenetetrahydrofolate. 5,10-Methylenetetrahydrofolate + Glycine + H2O <=> Tetrahydrofolate + L-Serine (R00945, EC 2.1.2.1). Catalysed by glycine hydroxymethyltransferase: SHMT1 (114065959), SHMT2 (114071329).
(2) 5,10-Methylenetetrahydrofolate <=> 5,10-Methenyltetrahydrofolate. 5,10-Methylenetetrahydrofolate + NADP+ <=> 5,10-Methenyltetrahydrofolate + NADPH (R01220, EC 1.5.1.5). Catalysed by methylenetetrahydrofolate dehydrogenase (NADP+) / methenyltetrahydrofolate cyclohydrolase / formyltetrahydrofolate synthetase: MTHFD1 (114063210). Alternatively: 5,10-Methylenetetrahydrofolate + NAD+ <=> 5,10-Methenyltetrahydrofolate + NADH (R01218, EC 1.5.1.15). Catalysed by methylenetetrahydrofolate dehydrogenase(NAD+) / 5,10-methenyltetrahydrofolate cyclohydrolase: EPGN (114068642), MTHFD2 (114071513).
(3) 5,10-Methenyltetrahydrofolate <=> 10-Formyltetrahydrofolate. 5,10-Methenyltetrahydrofolate + H2O <=> 10-Formyltetrahydrofolate + H+ (R01655, EC 3.5.4.9). Catalysed by methylenetetrahydrofolate dehydrogenase (NADP+) / methenyltetrahydrofolate cyclohydrolase / formyltetrahydrofolate synthetase: MTHFD1; methylenetetrahydrofolate dehydrogenase(NAD+) / 5,10-methenyltetrahydrofolate cyclohydrolase: EPGN, MTHFD2.
(4) 10-Formyltetrahydrofolate <=> Tetrahydrofolate. Tetrahydrofolate + Formate + ATP <=> ADP + Orthophosphate + 10-Formyltetrahydrofolate (R00943, EC 6.3.4.3). Catalysed by methylenetetrahydrofolate dehydrogenase (NADP+) / methenyltetrahydrofolate cyclohydrolase / formyltetrahydrofolate synthetase: MTHFD1; monofunctional C1-tetrahydrofolate synthase, mitochondrial: MTHFD1L (114061116).

Methionine degradation (module M00035, complete in this genome)
(1) L-Methionine => S-Adenosyl-L-methionine. Orthophosphate + Diphosphate + S-Adenosyl-L-methionine <=> ATP + L-Methionine + H2O (R00177, EC 2.5.1.6). Catalysed by S-adenosylmethionine synthetase: MAT1A (114062008), 114066698, MAT2B (114067252), MAT2A (114072380).
(2) S-Adenosyl-L-methionine => S-Adenosyl-L-homocysteine. S-Adenosyl-L-methionine + DNA cytosine <=> S-Adenosyl-L-homocysteine + 5-Methylcytosine in DNA (R04858, EC 2.1.1.37). Catalysed by DNA (cytosine-5)-methyltransferase 1: DNMT1 (114071842); DNA (cytosine-5)-methyltransferase 3: DNMT3A (114069985).
(3) S-Adenosyl-L-homocysteine => L-Homocysteine. S-Adenosyl-L-homocysteine + H2O <=> Adenosine + L-Homocysteine (R00192, EC 3.13.2.1). Catalysed by adenosylhomocysteinase: AHCY (114069087), AHCYL2 (114070063), AHCYL1 (114071377).
(4) L-Serine + L-Homocysteine => L-Cystathionine. L-Serine + L-Homocysteine <=> L-Cystathionine + H2O (R01290, EC 4.2.1.22). Catalysed by cystathionine beta-synthase: 114065023, 114067807.

Betaine biosynthesis, choline => betaine (module M00555, complete in this genome)
(1) Choline => Betaine aldehyde. Choline + Acceptor <=> Betaine aldehyde + Reduced acceptor (R01025, EC 1.1.99.1). Catalysed by choline dehydrogenase: CHDH (114058667).
(2) Betaine aldehyde => Betaine. Betaine aldehyde + NAD+ + H2O <=> Betaine + NADH + 2 H+ (R02565, EC 1.2.1.8). Catalysed by aldehyde dehydrogenase family 7 member A1: ALDH7A1 (114069037). Alternatively: Betaine aldehyde + NADP+ + H2O <=> Betaine + NADPH + 2 H+ (R02566, EC 1.2.1.8). Catalysed by aldehyde dehydrogenase family 7 member A1: ALDH7A1.

Betaine metabolism, animals, betaine => glycine (module M00974, complete in this genome)
(1) Betaine => N,N-Dimethylglycine. Betaine + L-Homocysteine <=> N,N-Dimethylglycine + L-Methionine (R02821, EC 2.1.1.5). Catalysed by betaine-homocysteine S-methyltransferase: 114056915.
(2) N,N-Dimethylglycine => Sarcosine. N,N-Dimethylglycine + Tetrahydrofolate + Electron-transferring flavoprotein <=> Sarcosine + 5,10-Methylenetetrahydrofolate + Reduced electron-transferring flavoprotein (R01565, EC 1.5.8.4). Catalysed by dimethylglycine dehydrogenase: DMGDH (114056907).
(3) Sarcosine => Glycine. Sarcosine + Tetrahydrofolate + Electron-transferring flavoprotein <=> Glycine + 5,10-Methylenetetrahydrofolate + Reduced electron-transferring flavoprotein (R00611, EC 1.5.8.3). Catalysed by sarcosine dehydrogenase: SARDH (114059122).

Further reactions
L-Cystathionine => L-Cysteine. L-Cystathionine + H2O <=> L-Cysteine + Ammonia + 2-Oxobutanoate (R01001, EC 4.4.1.1). Catalysed by cystathionine gamma-lyase: CTH (114061083).
5-Methyltetrahydrofolate <=> Tetrahydrofolate. 5-Methyltetrahydrofolate + L-Homocysteine <=> Tetrahydrofolate + L-Methionine (R00946, EC 2.1.1.13). Catalysed by 5-methyltetrahydrofolate--homocysteine methyltransferase: MTR (114065880).
Tetrahydrofolate <=> 5,10-Methylenetetrahydrofolate. [Protein]-S8-aminomethyldihydrolipoyllysine + Tetrahydrofolate <=> Dihydrolipoylprotein + 5,10-Methylenetetrahydrofolate + Ammonia (R04125, EC 2.1.2.10). Catalysed by glycine cleavage system T protein (aminomethyltransferase): AMT (114058777).
5,10-Methylenetetrahydrofolate => 5-Methyltetrahydrofolate. 5-Methyltetrahydrofolate + NADP+ <=> 5,10-Methylenetetrahydrofolate + NADPH + H+ (R01224, EC 1.5.1.53). Catalysed by methylenetetrahydrofolate reductase (NADPH): MTHFR (114056920).
5,10-Methylenetetrahydrofolate <=> Dihydrofolate. dUMP + 5,10-Methylenetetrahydrofolate <=> Dihydrofolate + dTMP (R02101, EC 2.1.1.45). Catalysed by thymidylate synthase: TYMS (114056518).
Dihydrofolate <=> Tetrahydrofolate. Tetrahydrofolate + NAD+ <=> Dihydrofolate + NADH + H+ (R00936, EC 1.5.1.3). Catalysed by dihydrofolate reductase: DHFR (114056072).
Dihydrofolate <=> Tetrahydrofolate. Tetrahydrofolate + NADP+ <=> Dihydrofolate + NADPH + H+ (R00939, EC 1.5.1.3). Catalysed by dihydrofolate reductase: DHFR.
5,10-Methenyltetrahydrofolate => Folinic acid. Folinic acid <=> 5,10-Methenyltetrahydrofolate + H2O (R02300, EC 2.1.2.10). Catalysed by glycine cleavage system T protein (aminomethyltransferase): AMT.
Folinic acid => 5,10-Methenyltetrahydrofolate. ATP + Folinic acid + H+ <=> ADP + Orthophosphate + 5,10-Methenyltetrahydrofolate (R02301, EC 6.3.3.2). Catalysed by 5-formyltetrahydrofolate cyclo-ligase: 114059048.
5,10-Methenyltetrahydrofolate <=> 5-Formiminotetrahydrofolate. 5-Formiminotetrahydrofolate + H+ <=> 5,10-Methenyltetrahydrofolate + Ammonia (R02302, EC 4.3.1.4). Catalysed by glutamate formiminotransferase / formiminotetrahydrofolate cyclodeaminase: FTCD (114068101).
5-Formiminotetrahydrofolate <=> Tetrahydrofolate. 5-Formiminotetrahydrofolate + L-Glutamate <=> Tetrahydrofolate + N-Formimino-L-glutamate (R02287, EC 2.1.2.5). Catalysed by glutamate formiminotransferase / formiminotetrahydrofolate cyclodeaminase: FTCD.
5,10-Methenyltetrahydrofolate => Tetrahydrofolate. 5'-Phosphoribosylglycinamide + 5,10-Methenyltetrahydrofolate + H2O <=> 5'-Phosphoribosyl-N-formylglycinamide + Tetrahydrofolate (R04326, EC 2.1.2.2). Catalysed by phosphoribosylamine--glycine ligase / phosphoribosylglycinamide formyltransferase / phosphoribosylformylglycinamidine cyclo-ligase: GART (114070711).
Folinic acid => Tetrahydrofolate. Folinic acid + L-Glutamate <=> Tetrahydrofolate + N-Formyl-L-glutamate (R03189, EC 2.1.2.5). Catalysed by glutamate formiminotransferase / formiminotetrahydrofolate cyclodeaminase: FTCD.
10-Formyltetrahydrofolate => Tetrahydrofolate. 10-Formyltetrahydrofolate + NADP+ + H2O <=> Tetrahydrofolate + CO2 + NADPH + H+ (R00941, EC 1.5.1.6). Catalysed by formyltetrahydrofolate dehydrogenase: ALDH1L2 (114060728).
10-Formyltetrahydrofolate <=> Tetrahydrofolate. 10-Formyltetrahydrofolate + 5'-Phosphoribosylglycinamide <=> Tetrahydrofolate + 5'-Phosphoribosyl-N-formylglycinamide (R04325, EC 2.1.2.2). Catalysed by phosphoribosylamine--glycine ligase / phosphoribosylglycinamide formyltransferase / phosphoribosylformylglycinamidine cyclo-ligase: GART.
10-Formyltetrahydrofolate <=> Tetrahydrofolate. 10-Formyltetrahydrofolate + 1-(5'-Phosphoribosyl)-5-amino-4-imidazolecarboxamide <=> Tetrahydrofolate + 1-(5'-Phosphoribosyl)-5-formamido-4-imidazolecarboxamide (R04560, EC 2.1.2.3). Catalysed by phosphoribosylaminoimidazolecarboxamide formyltransferase / IMP cyclohydrolase: ATIC (114060669).
Glycine + S-Adenosyl-L-methionine => Sarcosine + S-Adenosyl-L-homocysteine. S-Adenosyl-L-methionine + Glycine <=> S-Adenosyl-L-homocysteine + Sarcosine (R00367, EC 2.1.1.20). Catalysed by glycine N-methyltransferase: GNMT (114066770).
Folate => Tetrahydrofolate. Tetrahydrofolate + 2 NAD+ <=> Folate + 2 NADH + 2 H+ (R00937, EC 1.5.1.3). Catalysed by dihydrofolate reductase: DHFR.
Folate => Tetrahydrofolate. Tetrahydrofolate + 2 NADP+ <=> Folate + 2 NADPH + 2 H+ (R00940, EC 1.5.1.3). Catalysed by dihydrofolate reductase: DHFR.
Folate <=> Dihydrofolate. Dihydrofolate + NAD+ <=> Folate + NADH + H+ (R02235, EC 1.5.1.3). Catalysed by dihydrofolate reductase: DHFR.
Folate <=> Dihydrofolate. Dihydrofolate + NADP+ <=> Folate + NADPH + H+ (R02236, EC 1.5.1.3). Catalysed by dihydrofolate reductase: DHFR.

Other genes on the map
GLDC (114056132): glycine dehydrogenase (decarboxylating), mitochondrial [K00281; EC 1.4.4.2]
DLD (114060557): dihydrolipoyl dehydrogenase, mitochondrial [K00382; EC 1.8.1.4]
GCSH (114070264): glycine cleavage system H protein, mitochondrial [K02437]

Modules complete in this genome
Methionine degradation (M00035)
C1-unit interconversion, eukaryotes (M00141)
Cysteine biosynthesis, homocysteine + serine => cysteine (M00338)
Betaine biosynthesis, choline => betaine (M00555)
Glycine cleavage system (M00621)
Betaine metabolism, animals, betaine => glycine (M00974)
